Teichoic acid biosynthesis - Corynebacterium belfantii
KEGG pathway cbel00552
Organism: Corynebacterium belfantii (Prokaryotes > Bacteria > Actinomycetota > Corynebacterium)
Projected from a reference pathway through KEGG orthologs, so not all of it need apply to this organism.
Class: Metabolism > Glycan biosynthesis and metabolism

Teichoic acids (TAs) are a class of cell surface glycopolymers found in the cell wall of Gram-positive bacteria. They are anionic polymers consisting of glycerol phosphate (GroP) or ribitol phosphate (RboP) repeat units linked by phosphodiester bonds. There are two types of teichoic acids: wall teichoic acid (WTA), which is attached to peptidoglycan by a disaccharide linkage unit, and lipoteichoic acid (LTA), which is attached to the plasma membrane by the Glc-DAG anchor. The repat units of both WTA and LTA may further be modified by glycosyl residues and/or D-alanine esters, generating structural variations.

Reactions:
- di-trans,poly-cis-Undecaprenyl diphosphate => di-trans,poly-cis-Undecaprenyl phosphate. di-trans,poly-cis-Undecaprenyl diphosphate + H2O <=> di-trans,poly-cis-Undecaprenyl phosphate + Orthophosphate (R05627, EC 3.6.1.27). Catalysed by undecaprenyl-diphosphatase: ABMV07_07055.
- UDP-N-acetyl-D-glucosamine + di-trans,poly-cis-Undecaprenyl phosphate => N-Acetyl-alpha-D-glucosaminyl-diphospho-ditrans,octacis-undecaprenol. UDP-N-acetyl-D-glucosamine + di-trans,poly-cis-Undecaprenyl phosphate <=> N-Acetyl-alpha-D-glucosaminyl-diphospho-ditrans,octacis-undecaprenol + UMP (R12859, EC 2.7.8.33). Catalysed by UDP-GlcNAc:undecaprenyl-phosphate/decaprenyl-phosphate GlcNAc-1-phosphate transferase: ABMV07_05715.
